FAD biosynthesis in Wansuia hejianensis

Class: Cofactor biosynthesis. Proteins placed by automatic annotation (unreviewed entries).

Sub-pathway: FAD from FMN
Step 1 of 1: FAD synthase (EC 2.7.7.2); riboflavin kinase (EC 2.7.1.26). Genes: H9Q79_01875 (A0A7G9GE37)
  FMN + ATP + H(+) = FAD + diphosphate [RHEA:17237]
  riboflavin + ATP = FMN + ADP + H(+) [RHEA:14357]
